One subsystem of AGORA2 Paeniclostridium sordellii SSCC33589, a genome-scale metabolic model of Paeniclostridium sordellii SSCC33589, version 2.01: 12 reactions and 12 genes.
Reactions are grouped by the subsystem they have in other AGORA2 strains.

1. Cytosine Deaminase, EC 3.5.4.1
   cytosine + H2O + H+ => Ammonium + uracil  (cytoplasm)
   Genes: Paeniclostridium_sordellii_SSCC33589__.RAST.CDS.381 or Paeniclostridium_sordellii_SSCC33589__.RAST.CDS.1968

2. Pyrimidine-Nucleoside Phosphorylase (Uracil), EC 2.4.2.2, 2.4.2.3
   phosphate + Uridine <=> alpha-D-Ribose 1-phosphate + uracil  (cytoplasm)
   Genes: Paeniclostridium_sordellii_SSCC33589__.RAST.CDS.2126 or Paeniclostridium_sordellii_SSCC33589__.RAST.CDS.1992 or Paeniclostridium_sordellii_SSCC33589__.RAST.CDS.1546

3. pyrimidine nucleoside phosphorylase cytosine, EC 2.4.2.2
   cytosine + alpha-D-Ribose 1-phosphate <=> Cytidine + phosphate  (cytoplasm)
   Genes: Paeniclostridium_sordellii_SSCC33589__.RAST.CDS.2126 or Paeniclostridium_sordellii_SSCC33589__.RAST.CDS.1992

4. Cytidine Deaminase, EC 3.5.4.5
   Cytidine + H2O + H+ => Ammonium + Uridine  (cytoplasm)
   Genes: Paeniclostridium_sordellii_SSCC33589__.RAST.CDS.867

5. DCMP Deaminase, EC 3.5.4.12
   dCMP + H2O + H+ <=> dUMP + Ammonium  (cytoplasm)
   Genes: Paeniclostridium_sordellii_SSCC33589__.RAST.CDS.1962

6. 5-Nucleotidase (dUMP), EC 3.1.3.5, 3.1.3.89
   dUMP + H2O => Deoxyuridine + phosphate  (cytoplasm)
   Genes: Paeniclostridium_sordellii_SSCC33589__.RAST.CDS.1961

7. Deoxycytidine Deaminase, EC 3.5.4.5
   Deoxycytidine + H2O + H+ => Deoxyuridine + Ammonium  (cytoplasm)
   Genes: Paeniclostridium_sordellii_SSCC33589__.RAST.CDS.867

8. Dihydropyrimidinase (5, 6-Dihydrouracil), EC 3.5.2.2
   5,6-dihydrouracil + H2O => N-carbamoyl-beta-alaninate + H+  (cytoplasm)
   Genes: Paeniclostridium_sordellii_SSCC33589__.RAST.CDS.2787

9. Dihydropyrimidinase (Dihydrothymine), EC 3.5.2.2
   5,6-dihydrothymine + H2O => 3-Ureidoisobutyrate + H+  (cytoplasm)
   Genes: Paeniclostridium_sordellii_SSCC33589__.RAST.CDS.2787

10. DUTP Diphosphatase, EC 3.6.1.-, 3.6.1.23, 3.6.1.9
   dUTP + H2O => dUMP + H+ + Diphosphate  (cytoplasm)
   Genes: Paeniclostridium_sordellii_SSCC33589__.RAST.CDS.1620 or Paeniclostridium_sordellii_SSCC33589__.RAST.CDS.3076

11. 5-Methylcytosine aminohydrolase, EC 3.5.4.1
   5-Methylcytosine + H2O + H+ => Ammonium + Thymine  (cytoplasm)
   Genes: Paeniclostridium_sordellii_SSCC33589__.RAST.CDS.381 or Paeniclostridium_sordellii_SSCC33589__.RAST.CDS.1968

12. P1,P4-Bis(5-nucleosyl)-tetraphosphate nucleotidohydrolase, EC 3.6.1.17
   H2O + P1,P4-Bis(5-uridyl) tetraphosphate; UppppU <=> 2 H+ + UMP + UTP  (cytoplasm)
   Genes: Paeniclostridium_sordellii_SSCC33589__.RAST.CDS.876

Genes: Paeniclostridium_sordellii_SSCC33589__.RAST.CDS.381, Paeniclostridium_sordellii_SSCC33589__.RAST.CDS.1968, Paeniclostridium_sordellii_SSCC33589__.RAST.CDS.867, Paeniclostridium_sordellii_SSCC33589__.RAST.CDS.1962, Paeniclostridium_sordellii_SSCC33589__.RAST.CDS.2787, Paeniclostridium_sordellii_SSCC33589__.RAST.CDS.1620, Paeniclostridium_sordellii_SSCC33589__.RAST.CDS.3076, Paeniclostridium_sordellii_SSCC33589__.RAST.CDS.1961, Paeniclostridium_sordellii_SSCC33589__.RAST.CDS.2126, Paeniclostridium_sordellii_SSCC33589__.RAST.CDS.1992, Paeniclostridium_sordellii_SSCC33589__.RAST.CDS.1546, Paeniclostridium_sordellii_SSCC33589__.RAST.CDS.876

Subsystem: Pyrimidine catabolism